One subsystem of EMBL GEMs Alkalibacterium pelagium DSM 19183, a genome-scale metabolic model of Alkalibacterium pelagium DSM 19183: 3 reactions and 4 genes.
The model file names no subsystems; reactions are grouped by the subsystem or pathway that their identifiers have in BiGG, VMH, KEGG or MetaCyc, so a group may be only a fragment of its pathway.

1. 2-oxoisovalerate dehydrogenase (acylating; 4-methyl-2-oxopentaoate), EC 1.2.1.25
   4-Methyl-2-oxopentanoate + CoA + NAD+ => CO2 + NADH + Isovaleryl-CoA  (cytosol)
   Genes: WP_091481682.1 and WP_091481685.1 and WP_091481687.1 and WP_091481690.1

2. 2-oxoisovalerate dehydrogenase (acylating; 3-methyl-2-oxobutanoate), EC 1.2.1.25
   3-Methyl-2-oxobutanoate + CoA + NAD+ => CO2 + NADH + Isobutyryl-CoA  (cytosol)
   Genes: WP_091481682.1 and WP_091481685.1 and WP_091481687.1 and WP_091481690.1

3. 2-oxoisovalerate dehydrogenase (acylating; 3-methyl-2-oxopentanoate), EC 1.2.1.25
   (S)-3-Methyl-2-oxopentanoate + CoA + NAD+ => CO2 + NADH + 2-Methylbutanoyl-CoA  (cytosol)
   Genes: WP_091481682.1 and WP_091481685.1 and WP_091481687.1 and WP_091481690.1

Genes: WP_091481682.1, WP_091481685.1, WP_091481687.1, WP_091481690.1

Subsystem: Valine, leucine and isoleucine degradation